Pathway: Aminobenzoate degradation - Glutamicibacter nicotianae
KEGG pathway gnc00627
Organism: Glutamicibacter nicotianae (Prokaryotes > Bacteria > Actinomycetota > Glutamicibacter)
The steps and any description are KEGG's general ones. This genome's genes are matched to them by orthology.
Class: Metabolism > Xenobiotics biodegradation and metabolism

Reactions:
* Vanillate => 3,4-Dihydroxybenzoate. Vanillate + Oxygen + NADH + H+ <=> 3,4-Dihydroxybenzoate + NAD+ + H2O + Formaldehyde (R05274, EC 1.14.13.82). Catalysed by vanillate monooxygenase: QQS42_02090; vanillate monooxygenase ferredoxin subunit: QQS42_02095.
* Phenol => Catechol. Phenol + Oxygen + NADPH + H+ <=> Catechol + NADP+ + H2O (R00815, EC 1.14.13.7). Catalysed by phenol 2-monooxygenase (NADPH): QQS42_05945, QQS42_15135, QQS42_14285.
* Benzamide => Benzoate. Benzamide + H2O <=> Benzoate + Ammonia (R05590, EC 3.5.1.4). Catalysed by amidase: QQS42_00295.
